Organism: Phyllobacterium brassicacearum. Proteins placed by automatic annotation (unreviewed entries).

Sub-pathway: GMP from XMP (L-Gln route)
Step 1 of 1: GMP synthase (glutamine-hydrolyzing) (EC 6.3.5.2). Genes: guaA (CU102_01510, A0A2P7BWC7)
  XMP + L-glutamine + ATP + H2O = GMP + L-glutamate + AMP + diphosphate + 2 H(+) [RHEA:11680]

Pathway: GMP biosynthesis (purine metabolism) in Phyllobacterium brassicacearum.
